Pathway: RNA degradation - Geobacter sp. M21
KEGG pathway gem03018
Organism: Geobacter sp. M21 (Prokaryotes > Bacteria > Thermodesulfobacteriota > Geobacter)
The steps and any description are KEGG's general ones. This genome's genes are matched to them by orthology.
Class: Genetic Information Processing > Folding, sorting and degradation

Genes
  GM21_0712: ribonuclease, Rne/Rng family [K08300; EC 3.1.26.12]
  GM21_1442: DEAD/DEAH box helicase domain protein [K03732; EC 5.6.2.7]
  GM21_3264: enolase [K01689; EC 4.2.1.11]
  GM21_2976: Polyribonucleotide nucleotidyltransferase [K00962; EC 2.7.7.8]
  GM21_0954: DEAD/DEAH box helicase domain protein [K11927; EC 5.6.2.7]
  GM21_3707: DEAD/DEAH box helicase domain protein [K11927; EC 5.6.2.7]
  GM21_1625: ribonuclease R [K12573; EC 3.1.13.1]
  GM21_3785: ATP-dependent DNA helicase RecQ [K03654; EC 5.6.2.4]
  GM21_3808: transcription termination factor Rho [K03628]
  GM21_3293: RNA binding metal dependent phosphohydrolase [K18682; EC 3.1.-.-]
  GM21_4057: beta-lactamase domain protein [K12574; EC 3.1.-.-]
  GM21_1769: 6-phosphofructokinase [K00850; EC 2.7.1.11]
  GM21_3574: chaperone protein DnaK [K04043]
  GM21_0233: chaperonin GroEL [K04077; EC 5.6.1.7]
  GM21_3280: RNA chaperone Hfq [K03666]
  GM21_3230: Polyphosphate kinase [K00937; EC 2.7.4.1]
  GM21_0135: poly(A) polymerase [K00970; EC 2.7.7.19]
